Vitamin B6 metabolism in Hafnia paralvei FDAARGOS 158
Subsystem of AGORA2 Hafnia paralvei FDAARGOS 158, a genome-scale metabolic model of Hafnia paralvei FDAARGOS 158, version 2.01. It holds 13 reactions and 9 genes.
Reactions are grouped by the subsystem they have in other AGORA2 strains.

1. Erythrose 4-phosphate dehydrogenase, EC 1.2.1.72
   D-Erythrose 4-phosphate + H2O + NAD+ <-> 4-Phospho-D-erythronate + 2 H+ + NADH  (cytoplasm)
   Genes: Hafnia_paralvei_FDAARGOS_158__.RAST.CDS.2753 or Hafnia_paralvei_FDAARGOS_158__.RAST.CDS.257

2. Erythronate 4-phosphate (4per) dehydrogenase, EC 1.1.1.290
   4-Phospho-D-erythronate + NAD+ <-> H+ + NADH + 2-Oxo-3-hydroxy-4-phosphobutanoate  (cytoplasm)
   Genes: Hafnia_paralvei_FDAARGOS_158__.RAST.CDS.2300

3. O-Phospho-4-hydroxy-L-threonine:2-oxoglutarate aminotransferase, EC 2.6.1.52
   L-glutamate + 2-Oxo-3-hydroxy-4-phosphobutanoate <-> 2-Oxoglutarate + O-Phospho-4-hydroxy-L-threonine  (cytoplasm)
   Genes: Hafnia_paralvei_FDAARGOS_158__.RAST.CDS.3581

4. 4-Hydroxy-L-threonine synthase, EC 4.2.3.1
   H2O + O-Phospho-4-hydroxy-L-threonine -> 4-Hydroxy-L-threonine + phosphate  (cytoplasm)
   Genes: Hafnia_paralvei_FDAARGOS_158__.RAST.CDS.1602

5. NAD-dependent threonine 4-phosphate dehydrogenase, EC 1.1.1.262
   NAD+ + O-Phospho-4-hydroxy-L-threonine <-> 2-Amino-3-oxo-4-phosphonooxybutyrate + H+ + NADH  (cytoplasm)
   Genes: Hafnia_paralvei_FDAARGOS_158__.RAST.CDS.1661

6. pyridoxine 5-phosphate synthase, EC 2.6.99.2
   3-Amino-2-oxopropyl phosphate + 1-deoxy-D-xylulose 5-phosphate -> 2 H2O + H+ + Pyridoxine 5-phosphate + phosphate  (cytoplasm)
   Genes: Hafnia_paralvei_FDAARGOS_158__.RAST.CDS.4047

7. Pyridoxine 5-Phosphate Oxidase, EC 1.4.3.5
   O2 + Pyridoxine 5-phosphate -> Hydrogen peroxide + Pyridoxal 5-phosphate  (cytoplasm)
   Genes: Hafnia_paralvei_FDAARGOS_158__.RAST.CDS.2975

8. pyridoxine 5-phosphate oxidase (anaerboic, EC 1.4.3.5
   NAD+ + Pyridoxine 5-phosphate -> H+ + NADH + Pyridoxal 5-phosphate  (cytoplasm)

9. Pyridoxine biosynthesis glutamine amidotransferase, EC 2.4.2.-
   Glyceraldehyde 3-phosphate + L-glutamine + D-ribulose 5-phosphate(2-) -> L-glutamate + 3 H2O + H+ + phosphate + Pyridoxal 5-phosphate  (cytoplasm)

10. Pyridoxamine Kinase, EC 2.7.1.35
   ATP + Pyridoxamine -> ADP + H+ + Pyridoxamine 5-phosphate  (cytoplasm)
   Genes: Hafnia_paralvei_FDAARGOS_158__.RAST.CDS.2977

11. Pyridoxamine 5-Phosphate Oxidase, EC 1.4.3.5
   H2O + O2 + Pyridoxamine 5-phosphate -> Hydrogen peroxide + Ammonium + Pyridoxal 5-phosphate  (cytoplasm)
   Genes: Hafnia_paralvei_FDAARGOS_158__.RAST.CDS.2975

12. Pyridoxal Kinase, EC 2.7.1.35
   ATP + Pyridoxal -> ADP + H+ + Pyridoxal 5-phosphate  (cytoplasm)
   Genes: Hafnia_paralvei_FDAARGOS_158__.RAST.CDS.2977

13. Pyridoxine Kinase, EC 2.7.1.35
   ATP + Pyridoxine -> ADP + H+ + Pyridoxine 5-phosphate  (cytoplasm)
   Genes: Hafnia_paralvei_FDAARGOS_158__.RAST.CDS.2977

Genes: Hafnia_paralvei_FDAARGOS_158__.RAST.CDS.1602, Hafnia_paralvei_FDAARGOS_158__.RAST.CDS.2753, Hafnia_paralvei_FDAARGOS_158__.RAST.CDS.257, Hafnia_paralvei_FDAARGOS_158__.RAST.CDS.3581, Hafnia_paralvei_FDAARGOS_158__.RAST.CDS.2975, Hafnia_paralvei_FDAARGOS_158__.RAST.CDS.4047, Hafnia_paralvei_FDAARGOS_158__.RAST.CDS.2300, Hafnia_paralvei_FDAARGOS_158__.RAST.CDS.1661, Hafnia_paralvei_FDAARGOS_158__.RAST.CDS.2977